Protein translocation > nucleus > nucleocytoplasmic transport > cargo receptor activities > export karyopherin (XPO7)
Brassica rapa, MapMan bin assignment (PLAZA 5.0)

Identifier: 23.5.1.2.14
Parent bin: Protein translocation > nucleus > nucleocytoplasmic transport > cargo receptor activities

Genes assigned to this bin (2):
- BraA02t04869Z
- BraA10t45069Z
